One subsystem of EMBL GEMs Limimonas halophila DSM 25584, a genome-scale metabolic model of Limimonas halophila DSM 25584: 116 reactions and 45 genes.
The model file names no subsystems; reactions are grouped by the subsystem or pathway that their identifiers have in BiGG, VMH, KEGG or MetaCyc, so a group may be only a fragment of its pathway.

1. 3-oxoacyl-[acyl-carrier-protein] reductase (n-C4:0), EC 1.1.1.100
   Acetoacetyl-ACP + H+ + NADPH <-> (3R)-3-Hydroxyacyl-[acyl-carrier protein] + NADP+  (cytosol)
   Genes: WP_090018592.1 or WP_090018596.1 or WP_090020640.1 or WP_090022028.1

2. 3-hydroxyacyl-[acyl-carrier-protein] dehydratase (n-C4:0), EC 4.2.1.58
   (3R)-3-Hydroxyacyl-[acyl-carrier protein] -> But-2-enoyl-[acyl-carrier protein] + H2O  (cytosol)
   Genes: WP_090018727.1 or WP_090021058.1

3. Enoyl-[acyl-carrier-protein] reductase (NADH) (n-C4:0), EC 2.3.1.-
   But-2-enoyl-[acyl-carrier protein] + H+ + NADH -> Butyryl-ACP (n-C4:0ACP) + NAD+  (cytosol)
   Genes: WP_090018260.1 or WP_090020942.1

4. 3-oxoacyl-[acyl-carrier-protein] synthase (n-C6:0), EC 2.3.1.86
   Butyryl-ACP (n-C4:0ACP) + H+ + Malonyl-[acyl-carrier protein] -> 3-Oxohexanoyl-[acyl-carrier protein] + Acyl carrier protein + CO2  (cytosol)
   Genes: WP_090018594.1 or WP_090018938.1 or WP_090020939.1

5. 3-oxoacyl-[acyl-carrier-protein] reductase (n-C6:0), EC 2.3.1.86
   3-Oxohexanoyl-[acyl-carrier protein] + H+ + NADPH <-> (R)-3-Hydroxyhexanoyl-[acyl-carrier protein] + NADP+  (cytosol)
   Genes: WP_090018592.1 or WP_090018596.1 or WP_090020640.1 or WP_090022028.1

6. 3-hydroxyacyl-[acyl-carrier-protein] dehydratase (n-C6:0), EC 4.2.1.59
   (R)-3-Hydroxyhexanoyl-[acyl-carrier protein] -> H2O + Trans-Hex-2-enoyl-[acyl-carrier protein]  (cytosol)
   Genes: WP_090018727.1 or WP_090021058.1

7. Enoyl-[acyl-carrier-protein] reductase (NADH) (n-C6:0), EC 2.3.1.-
   H+ + NADH + Trans-Hex-2-enoyl-[acyl-carrier protein] -> Hexanoyl-ACP (n-C6:0ACP) + NAD+  (cytosol)
   Genes: WP_090018260.1 or WP_090020942.1

8. 3-oxoacyl-[acyl-carrier-protein] synthase (n-C8:0), EC 2.3.1.86
   H+ + Hexanoyl-ACP (n-C6:0ACP) + Malonyl-[acyl-carrier protein] -> 3-Oxooctanoyl-[acyl-carrier protein] + Acyl carrier protein + CO2  (cytosol)
   Genes: WP_090018594.1 or WP_090018938.1 or WP_090020939.1

9. 3-oxoacyl-[acyl-carrier-protein] reductase (n-C8:0), EC 2.3.1.86
   3-Oxooctanoyl-[acyl-carrier protein] + H+ + NADPH <-> (R)-3-Hydroxyoctanoyl-[acyl-carrier protein] + NADP+  (cytosol)
   Genes: WP_090018592.1 or WP_090018596.1 or WP_090020640.1 or WP_090022028.1

10. 3-hydroxyacyl-[acyl-carrier-protein] dehydratase (n-C8:0), EC 4.2.1.59
   (R)-3-Hydroxyoctanoyl-[acyl-carrier protein] -> H2O + Trans-Oct-2-enoyl-[acyl-carrier protein]  (cytosol)
   Genes: WP_090018727.1 or WP_090021058.1

11. Enoyl-[acyl-carrier-protein] reductase (NADH) (n-C8:0), EC 2.3.1.-
   H+ + NADH + Trans-Oct-2-enoyl-[acyl-carrier protein] -> NAD+ + Octanoyl-ACP (n-C8:0ACP)  (cytosol)
   Genes: WP_090018260.1 or WP_090020942.1

12. 3-oxoacyl-[acyl-carrier-protein] synthase (n-C10:0), EC 2.3.1.86
   H+ + Malonyl-[acyl-carrier protein] + Octanoyl-ACP (n-C8:0ACP) -> 3-Oxodecanoyl-[acyl-carrier protein] + Acyl carrier protein + CO2  (cytosol)
   Genes: WP_090018594.1 or WP_090018938.1 or WP_090020939.1

13. 3-oxoacyl-[acyl-carrier-protein] reductase (n-C10:0), EC 2.3.1.86
   3-Oxodecanoyl-[acyl-carrier protein] + H+ + NADPH <-> (R)-3-Hydroxydecanoyl-[acyl-carrier protein] + NADP+  (cytosol)
   Genes: WP_090018592.1 or WP_090018596.1 or WP_090020640.1 or WP_090022028.1

14. 3-hydroxyacyl-[acyl-carrier-protein] dehydratase (n-C10:0), EC 4.2.1.59
   (R)-3-Hydroxydecanoyl-[acyl-carrier protein] -> H2O + Trans-Dec-2-enoyl-[acyl-carrier protein]  (cytosol)
   Genes: WP_090018727.1 or WP_090021058.1

15. Enoyl-[acyl-carrier-protein] reductase (NADH) (n-C10:0), EC 2.3.1.-
   H+ + NADH + Trans-Dec-2-enoyl-[acyl-carrier protein] -> Decanoyl-ACP (n-C10:0ACP) + NAD+  (cytosol)
   Genes: WP_090018260.1 or WP_090020942.1

16. 3-oxoacyl-[acyl-carrier-protein] synthase (n-C12:0), EC 2.3.1.86
   Decanoyl-ACP (n-C10:0ACP) + H+ + Malonyl-[acyl-carrier protein] -> 3-Oxododecanoyl-[acyl-carrier protein] + Acyl carrier protein + CO2  (cytosol)
   Genes: WP_090018594.1 or WP_090018938.1 or WP_090020939.1

17. 3-oxoacyl-[acyl-carrier-protein] reductase (n-C12:0), EC 2.3.1.86
   3-Oxododecanoyl-[acyl-carrier protein] + H+ + NADPH <-> (R)-3-Hydroxydodecanoyl-[acyl-carrier protein] + NADP+  (cytosol)
   Genes: WP_090018592.1 or WP_090018596.1 or WP_090020640.1 or WP_090022028.1

18. 3-hydroxyacyl-[acyl-carrier-protein] dehydratase (n-C12:0), EC 4.2.1.59
   (R)-3-Hydroxydodecanoyl-[acyl-carrier protein] -> H2O + Trans-Dodec-2-enoyl-[acyl-carrier protein]  (cytosol)
   Genes: WP_090018727.1 or WP_090021058.1

19. Enoyl-[acyl-carrier-protein] reductase (NADH) (n-C12:0), EC 2.3.1.-
   H+ + NADH + Trans-Dodec-2-enoyl-[acyl-carrier protein] -> Dodecanoyl-ACP (n-C12:0ACP) + NAD+  (cytosol)
   Genes: WP_090018260.1 or WP_090020942.1

20. 3-oxoacyl-[acyl-carrier-protein] synthase (n-C14:0), EC 2.3.1.86
   Dodecanoyl-ACP (n-C12:0ACP) + H+ + Malonyl-[acyl-carrier protein] -> 3-Oxotetradecanoyl-[acyl-carrier protein] + Acyl carrier protein + CO2  (cytosol)
   Genes: WP_090018594.1 or WP_090018938.1 or WP_090020939.1

21. 3-oxoacyl-[acyl-carrier-protein] reductase (n-C14:0), EC 2.3.1.86
   3-Oxotetradecanoyl-[acyl-carrier protein] + H+ + NADPH <-> (R)-3-Hydroxytetradecanoyl-[acyl-carrier protein] + NADP+  (cytosol)
   Genes: WP_090018592.1 or WP_090018596.1 or WP_090020640.1 or WP_090022028.1

22. 3-hydroxyacyl-[acyl-carrier-protein] dehydratase (n-C14:0), EC 4.2.1.59
   (R)-3-Hydroxytetradecanoyl-[acyl-carrier protein] -> H2O + Trans-Tetradec-2-enoyl-[acyl-carrier protein]  (cytosol)
   Genes: WP_090018727.1 or WP_090021058.1

23. Enoyl-[acyl-carrier-protein] reductase (NADH) (n-C14:0), EC 2.3.1.-
   H+ + NADH + Trans-Tetradec-2-enoyl-[acyl-carrier protein] -> Myristoyl-ACP (n-C14:0ACP) + NAD+  (cytosol)
   Genes: WP_090018260.1 or WP_090020942.1

24. 3-oxoacyl-[acyl-carrier-protein] synthase (n-C16:0), EC 2.3.1.86
   H+ + Malonyl-[acyl-carrier protein] + Myristoyl-ACP (n-C14:0ACP) -> 3-Oxohexadecanoyl-[acyl-carrier protein] + Acyl carrier protein + CO2  (cytosol)
   Genes: WP_090018594.1 or WP_090018938.1 or WP_090020939.1

25. 3-oxoacyl-[acyl-carrier-protein] reductase (n-C16:0), EC 2.3.1.86
   3-Oxohexadecanoyl-[acyl-carrier protein] + H+ + NADPH <-> R-3-hydroxypalmitoyl-[acyl-carrier protein] + NADP+  (cytosol)
   Genes: WP_090018592.1 or WP_090018596.1 or WP_090020640.1 or WP_090022028.1

26. 3-hydroxyacyl-[acyl-carrier-protein] dehydratase (n-C16:0), EC 4.2.1.59
   R-3-hydroxypalmitoyl-[acyl-carrier protein] -> H2O + Trans-Hexadec-2-enoyl-[acyl-carrier protein]  (cytosol)
   Genes: WP_090018727.1 or WP_090021058.1

27. Enoyl-[acyl-carrier-protein] reductase (NADH) (n-C16:0), EC 1.3.1.9
   H+ + NADH + Trans-Hexadec-2-enoyl-[acyl-carrier protein] -> NAD+ + Palmitoyl-ACP (n-C16:0ACP)  (cytosol)
   Genes: WP_090018260.1 or WP_090020942.1

28. 3-oxoacyl-[acyl-carrier-protein] synthase (n-C18:0), EC 2.3.1.41
   H+ + Malonyl-[acyl-carrier protein] + Palmitoyl-ACP (n-C16:0ACP) -> 3-Oxooctadecanoyl-[acyl-carrier protein] + Acyl carrier protein + CO2  (cytosol)
   Genes: WP_090018594.1 or WP_090018938.1 or WP_090020939.1

29. 3-oxoacyl-[acyl-carrier-protein] reductase (n-C18:0), EC 1.1.1.100
   3-Oxooctadecanoyl-[acyl-carrier protein] + H+ + NADPH <-> (R)-3-Hydroxyoctadecanoyl-[acyl-carrier protein] + NADP+  (cytosol)
   Genes: WP_090018592.1 or WP_090018596.1 or WP_090020640.1 or WP_090022028.1

30. 3-hydroxyacyl-[acyl-carrier-protein] dehydratase (n-C18:0), EC 4.2.1.61
   (R)-3-Hydroxyoctadecanoyl-[acyl-carrier protein] -> H2O + Trans-octadec-2-enoyl-[acyl-carrier protein]  (cytosol)
   Genes: WP_090018727.1 or WP_090021058.1

31. Enoyl-[acyl-carrier-protein] reductase (NADH) (n-C18:0), EC 1.3.1.9
   H+ + NADH + Trans-octadec-2-enoyl-[acyl-carrier protein] -> NAD+ + Octadecanoyl-ACP (n-C18:0ACP)  (cytosol)
   Genes: WP_090018260.1 or WP_090020942.1

32. Enoyl-[acyl-carrier-protein] reductase (NADPH) (n-C18:0), EC 1.3.1.10
   H+ + NADPH + Trans-octadec-2-enoyl-[acyl-carrier protein] -> NADP+ + Octadecanoyl-ACP (n-C18:0ACP)  (cytosol)
   Genes: WP_090018260.1 or WP_090020942.1

33. Acyl-[acyl-carrier-protein] synthetase (n-C14:0), EC 6.2.1.20
   Acyl carrier protein + ATP + Tetradecanoate (n-C14:0) -> AMP + Myristoyl-ACP (n-C14:0ACP) + Diphosphate  (cytosol)
   Genes: WP_090018603.1

34. Acyl-[acyl-carrier-protein] synthetase  (n-C14:1), EC 6.2.1.20
   Acyl carrier protein + ATP + Tetradecenoate (n-C14:1) -> AMP + Diphosphate + Cis-tetradec-7-enoyl-[acyl-carrier protein] (n-C14:1)  (cytosol)
   Genes: WP_090018603.1

35. 3-oxoacyl-[acyl-carrier-protein] synthase (n-C16:1), EC 2.3.1.41
   H+ + Malonyl-[acyl-carrier protein] + Cis-tetradec-7-enoyl-[acyl-carrier protein] (n-C14:1) -> 3-oxo-cis-palm-9-eoyl-[acyl-carrier protein] + Acyl carrier protein + CO2  (cytosol)
   Genes: WP_090018594.1 or WP_090018938.1 or WP_090020939.1

36. 3-oxoacyl-[acyl-carrier-protein] reductase (n-C16:1), EC 1.1.1.100
   3-oxo-cis-palm-9-eoyl-[acyl-carrier protein] + H+ + NADPH -> (R)-3-hydroxy-cis-palm-9-eoyl-[acyl-carrier protein] + NADP+  (cytosol)
   Genes: WP_090018592.1 or WP_090018596.1 or WP_090020640.1 or WP_090022028.1

37. 3-hydroxyacyl-[acyl-carrier-protein] dehydratase (n-C16:1), EC 4.2.1.61
   (R)-3-hydroxy-cis-palm-9-eoyl-[acyl-carrier protein] -> H2O + Trans-3-cis-9-palmitoleoyl-[acyl-carrier protein]  (cytosol)
   Genes: WP_090018727.1 or WP_090021058.1

38. Enoyl-[acyl-carrier-protein] reductase (NADH) (n-C16:1), EC 1.3.1.9
   H+ + NADH + Trans-3-cis-9-palmitoleoyl-[acyl-carrier protein] -> Cis-hexadec-9-enoyl-[acyl-carrier protein] (n-C16:1) + NAD+  (cytosol)
   Genes: WP_090018260.1 or WP_090020942.1

39. 3-oxoacyl-[acyl-carrier-protein] synthase (n-C18:1), EC 2.3.1.179
   H+ + Cis-hexadec-9-enoyl-[acyl-carrier protein] (n-C16:1) + Malonyl-[acyl-carrier protein] -> 3-oxo-cis-vacc-11-enoyl-[acyl-carrier protein] + Acyl carrier protein + CO2  (cytosol)
   Genes: WP_090018594.1 or WP_090018938.1 or WP_090020939.1

40. 3-oxoacyl-[acyl-carrier-protein] reductase (n-C18:1), EC 1.1.1.100
   3-oxo-cis-vacc-11-enoyl-[acyl-carrier protein] + H+ + NADPH -> (R)-3-hydroxy-cis-vacc-11-enoyl-[acyl-carrier protein] + NADP+  (cytosol)
   Genes: WP_090018592.1 or WP_090018596.1 or WP_090020640.1 or WP_090022028.1

41. 3-hydroxyacyl-[acyl-carrier-protein] dehydratase (n-C18:1), EC 4.2.1.61
   (R)-3-hydroxy-cis-vacc-11-enoyl-[acyl-carrier protein] -> H2O + Trans-3-cis-11-vacceoyl-[acyl-carrier protein]  (cytosol)
   Genes: WP_090018727.1 or WP_090021058.1

42. Enoyl-[acyl-carrier-protein] reductase (NADH) (n-C18:1), EC 1.3.1.9
   H+ + NADH + Trans-3-cis-11-vacceoyl-[acyl-carrier protein] -> NAD+ + Cis-octadec-11-enoyl-[acyl-carrier protein] (n-C18:1)  (cytosol)
   Genes: WP_090018260.1 or WP_090020942.1

43. Enoyl-[acyl-carrier-protein] reductase (NADPH) (n-C18:1), EC 1.3.1.10
   H+ + NADPH + Trans-3-cis-11-vacceoyl-[acyl-carrier protein] -> NADP+ + Cis-octadec-11-enoyl-[acyl-carrier protein] (n-C18:1)  (cytosol)
   Genes: WP_090018260.1 or WP_090020942.1

44. Acyl-[acyl-carrier-protein] synthetase  (n-C16:0), EC 6.2.1.20
   Acyl carrier protein + ATP + Hexadecanoate (n-C16:0) -> AMP + Palmitoyl-ACP (n-C16:0ACP) + Diphosphate  (cytosol)
   Genes: WP_090018603.1

45. Acyl-[acyl-carrier-protein] synthetase  (n-C16:1)
   Acyl carrier protein + ATP + Hexadecenoate (n-C16:1) -> AMP + Cis-hexadec-9-enoyl-[acyl-carrier protein] (n-C16:1) + Diphosphate  (cytosol)
   Genes: WP_090018603.1

46. Acyl-[acyl-carrier-protein] synthetase  (n-C18:1)
   Acyl carrier protein + ATP + Octadecenoate (n-C18:1) -> AMP + Cis-octadec-11-enoyl-[acyl-carrier protein] (n-C18:1) + Diphosphate  (cytosol)
   Genes: WP_090018603.1

47. Acyl-[acyl-carrier-protein] synthetase  (n-C18:0), EC 6.2.1.20
   Acyl carrier protein + ATP + Octadecanoate (n-C18:0) -> AMP + Octadecanoyl-ACP (n-C18:0ACP) + Diphosphate  (cytosol)
   Genes: WP_090018603.1

48. Acyl-[acyl-carrier-protein] synthetase  (n-C12:0), EC 6.2.1.
   Acyl carrier protein + ATP + Dodecanoate (n-C12:0) -> AMP + Dodecanoyl-ACP (n-C12:0ACP) + Diphosphate  (cytosol)
   Genes: WP_090018603.1

49. Acyl-[acyl-carrier-protein] synthetase  (n-C10:0), EC 6.2.1.20
   Acyl carrier protein + ATP + Decanoate (n-C10:0) -> AMP + Decanoyl-ACP (n-C10:0ACP) + Diphosphate  (cytosol)
   Genes: WP_090018603.1

50. Acyl-[acyl-carrier-protein] synthetase  (n-C8:0), EC 6.2.1.
   Acyl carrier protein + ATP + Octanoate (n-C8:0) -> AMP + Octanoyl-ACP (n-C8:0ACP) + Diphosphate  (cytosol)
   Genes: WP_090018603.1

51. Enoyl-[acyl-carrier-protein] reductase (NADPH) (n-C16:1), EC 1.3.1.10
   H+ + NADPH + Trans-3-cis-9-palmitoleoyl-[acyl-carrier protein] -> Cis-hexadec-9-enoyl-[acyl-carrier protein] (n-C16:1) + NADP+  (cytosol)
   Genes: WP_090018260.1 or WP_090020942.1

52. Enoyl-[acyl-carrier-protein] reductase (NADPH) (n-C16:0), EC 1.3.1.10
   H+ + NADPH + Trans-Hexadec-2-enoyl-[acyl-carrier protein] -> NADP+ + Palmitoyl-ACP (n-C16:0ACP)  (cytosol)
   Genes: WP_090018260.1 or WP_090020942.1

53. Enoyl-[acyl-carrier-protein] reductase (NADPH) (n-C14:0), EC 2.3.1.86
   H+ + NADPH + Trans-Tetradec-2-enoyl-[acyl-carrier protein] -> Myristoyl-ACP (n-C14:0ACP) + NADP+  (cytosol)
   Genes: WP_090018260.1 or WP_090020942.1

54. Enoyl-[acyl-carrier-protein] reductase (NADPH) (n-C12:0), EC 2.3.1.86
   H+ + NADPH + Trans-Dodec-2-enoyl-[acyl-carrier protein] -> Dodecanoyl-ACP (n-C12:0ACP) + NADP+  (cytosol)
   Genes: WP_090018260.1 or WP_090020942.1

55. Enoyl-[acyl-carrier-protein] reductase (NADPH) (n-C10:0), EC 2.3.1.86
   H+ + NADPH + Trans-Dec-2-enoyl-[acyl-carrier protein] -> Decanoyl-ACP (n-C10:0ACP) + NADP+  (cytosol)
   Genes: WP_090018260.1 or WP_090020942.1

56. Trans-2-decenoyl-ACP isomerase
   Trans-Dec-2-enoyl-[acyl-carrier protein] <-> Cis-dec-3-enoyl-[acyl-carrier protein] (n-C10:1)  (cytosol)
   Genes: WP_090018727.1 or WP_090021058.1

57. 3-oxoacyl-[acyl-carrier-protein] synthase (n-C12:1), EC 2.3.1.41
   Cis-dec-3-enoyl-[acyl-carrier protein] (n-C10:1) + H+ + Malonyl-[acyl-carrier protein] -> 3-oxo-cis-dodec-5-enoyl-[acyl-carrier protein] + Acyl carrier protein + CO2  (cytosol)
   Genes: WP_090018594.1 or WP_090018938.1 or WP_090020939.1

58. 3-oxoacyl-[acyl-carrier-protein] reductase (n-C12:1), EC 1.1.1.100
   3-oxo-cis-dodec-5-enoyl-[acyl-carrier protein] + H+ + NADPH -> (R)-3-hydroxy-cis-dodec-5-enoyl-[acyl-carrier protein] + NADP+  (cytosol)
   Genes: WP_090018592.1 or WP_090018596.1 or WP_090020640.1 or WP_090022028.1

59. 3-hydroxyacyl-[acyl-carrier-protein] dehydratase (n-C12:1), EC 4.2.1.61
   (R)-3-hydroxy-cis-dodec-5-enoyl-[acyl-carrier protein] -> H2O + Trans-3-cis-5-dodecenoyl-[acyl-carrier protein]  (cytosol)
   Genes: WP_090018727.1 or WP_090021058.1

60. Enoyl-[acyl-carrier-protein] reductase (NADH) (n-C12:1), EC 1.3.1.9
   H+ + NADH + Trans-3-cis-5-dodecenoyl-[acyl-carrier protein] -> Cis-dodec-5-enoyl-[acyl-carrier protein] (n-C12:1) + NAD+  (cytosol)
   Genes: WP_090018260.1 or WP_090020942.1

61. 3-oxoacyl-[acyl-carrier-protein] synthase (n-C14:1), EC 2.3.1.41
   Cis-dodec-5-enoyl-[acyl-carrier protein] (n-C12:1) + H+ + Malonyl-[acyl-carrier protein] -> 3-oxo-cis-myristol-7-eoyl-[acyl-carrier protein] + Acyl carrier protein + CO2  (cytosol)
   Genes: WP_090018594.1 or WP_090018938.1 or WP_090020939.1

62. 3-oxoacyl-[acyl-carrier-protein] reductase (n-C14:1), EC 1.1.1.100
   3-oxo-cis-myristol-7-eoyl-[acyl-carrier protein] + H+ + NADPH -> (R)-3-hydroxy-cis-myristol-7-eoyl-[acyl-carrier protein] + NADP+  (cytosol)
   Genes: WP_090018592.1 or WP_090018596.1 or WP_090020640.1 or WP_090022028.1

63. 3-hydroxyacyl-[acyl-carrier-protein] dehydratase (n-C14:1), EC 4.2.1.61
   (R)-3-hydroxy-cis-myristol-7-eoyl-[acyl-carrier protein] -> H2O + Trans-3-cis-7-myristoleoyl-[acyl-carrier protein]  (cytosol)
   Genes: WP_090018727.1 or WP_090021058.1

64. Enoyl-[acyl-carrier-protein] reductase (NADH) (n-C14:1), EC 1.3.1.9
   H+ + NADH + Trans-3-cis-7-myristoleoyl-[acyl-carrier protein] -> NAD+ + Cis-tetradec-7-enoyl-[acyl-carrier protein] (n-C14:1)  (cytosol)
   Genes: WP_090018260.1 or WP_090020942.1

65. Enoyl-[acyl-carrier-protein] reductase (NADPH) (n-C14:1), EC 1.3.1.10
   H+ + NADPH + Trans-3-cis-7-myristoleoyl-[acyl-carrier protein] -> NADP+ + Cis-tetradec-7-enoyl-[acyl-carrier protein] (n-C14:1)  (cytosol)
   Genes: WP_090018260.1 or WP_090020942.1

66. Enoyl-[acyl-carrier-protein] reductase (NADPH) (n-C12:1), EC 1.3.1.10
   H+ + NADPH + Trans-3-cis-5-dodecenoyl-[acyl-carrier protein] -> Cis-dodec-5-enoyl-[acyl-carrier protein] (n-C12:1) + NADP+  (cytosol)
   Genes: WP_090018260.1 or WP_090020942.1

67. Enoyl-[acyl-carrier-protein] reductase (NADPH) (n-C8:0), EC 2.3.1.86
   H+ + NADPH + Trans-Oct-2-enoyl-[acyl-carrier protein] -> NADP+ + Octanoyl-ACP (n-C8:0ACP)  (cytosol)
   Genes: WP_090018260.1 or WP_090020942.1

68. Enoyl-[acyl-carrier-protein] reductase (NADPH) (n-C6:0), EC 2.3.1.86
   H+ + NADPH + Trans-Hex-2-enoyl-[acyl-carrier protein] -> Hexanoyl-ACP (n-C6:0ACP) + NADP+  (cytosol)
   Genes: WP_090018260.1 or WP_090020942.1

69. Enoyl-[acyl-carrier-protein] reductase (NADPH) (n-C4:0), EC 2.3.1.86
   But-2-enoyl-[acyl-carrier protein] + H+ + NADPH -> Butyryl-ACP (n-C4:0ACP) + NADP+  (cytosol)
   Genes: WP_090018260.1 or WP_090020942.1

70. D-alanine-D-alanine ligase (reversible), EC 6.3.2.4
   2 D-Alanine + ATP <-> ADP + D-Alanyl-D-alanine + H+ + Phosphate  (cytosol)
   Genes: WP_090021488.1 or WP_090021601.1

71. UDP-N-acetylmuramoyl-L-alanyl-D-glutamyl-meso-2,6-diaminopimeloyl-D-alanyl-D-alanine synthetase, EC 6.3.2.10
   D-Alanyl-D-alanine + ATP + UDP-N-acetylmuramoyl-L-alanyl-D-gamma-glutamyl-meso-2,6-diaminopimelate -> ADP + H+ + Phosphate + UDP-N-acetylmuramoyl-L-alanyl-D-glutamyl-meso-2,6-diaminopimeloyl-D-alanyl-D-alanine  (cytosol)
   Genes: WP_090021506.1

72. Phospho-N-acetylmuramoyl-pentapeptide-transferase (meso-2,6-diaminopimelate), EC 2.7.8.13
   Undecaprenyl phosphate + UDP-N-acetylmuramoyl-L-alanyl-D-glutamyl-meso-2,6-diaminopimeloyl-D-alanyl-D-alanine -> Undecaprenyl-diphospho-N-acetylmuramoyl-L-alanyl-D-glutamyl-meso-2,6-diaminopimeloyl-D-alanyl-D-alanine + UMP  (cytosol)
   Genes: WP_090021503.1

73. UDP-N-acetylglucosamine-N-acetylmuramyl-(pentapeptide)pyrophosphoryl-undecaprenol N-acetylglucosamine transferase, EC 2.4.1.227
   UDP-N-acetyl-D-glucosamine + Undecaprenyl-diphospho-N-acetylmuramoyl-L-alanyl-D-glutamyl-meso-2,6-diaminopimeloyl-D-alanyl-D-alanine -> H+ + Undecaprenyl-diphospho-N-acetylmuramoyl-(N-acetylglucosamine)-L-ala-D-glu-meso-2,6-diaminopimeloyl-D-ala-D-ala + UDP  (cytosol)
   Genes: WP_090021496.1

74. Fatty-acid-CoA ligase (decanoate transport via vectoral Co-A coupling)
   ATP [cytosol] + CoA [cytosol] + Decanoate (n-C10:0) [periplasm] + H+ [periplasm] -> AMP [cytosol] + Decanoyl-CoA (n-C10:0CoA) [cytosol] + H+ [cytosol] + Diphosphate [cytosol]
   Genes: WP_090019277.1 or WP_090019296.1 or WP_090021465.1

75. Fatty-acid-CoA thioesterase (decanoate), EC 3.1.2.2
   Decanoyl-CoA (n-C10:0CoA) + H2O -> CoA + Decanoate (n-C10:0) + H+  (cytosol)

76. Fatty-acid-CoA ligase (dodecanoate transport via vectoral Co-A coupling)
   ATP [cytosol] + CoA [cytosol] + Dodecanoate (n-C12:0) [periplasm] + H+ [periplasm] -> AMP [cytosol] + Dodecanoyl-CoA (n-C12:0CoA) [cytosol] + H+ [cytosol] + Diphosphate [cytosol]
   Genes: WP_090019277.1 or WP_090019296.1 or WP_090021465.1

77. Fatty-acid-CoA ligase (tetradecanoate transport via vectoral Co-A coupling)
   ATP [cytosol] + CoA [cytosol] + H+ [periplasm] + Tetradecanoate (n-C14:0) [periplasm] -> AMP [cytosol] + H+ [cytosol] + Diphosphate [cytosol] + Tetradecanoyl-CoA (n-C14:0CoA) [cytosol]
   Genes: WP_090019277.1 or WP_090019296.1 or WP_090021465.1

78. Fatty-acid-CoA ligase (tetradecenoate transport via vectoral Co-A coupling)
   ATP [cytosol] + CoA [cytosol] + H+ [periplasm] + Tetradecenoate (n-C14:1) [periplasm] -> AMP [cytosol] + H+ [cytosol] + Diphosphate [cytosol] + Tetradecenoyl-CoA (n-C14:1CoA) [cytosol]
   Genes: WP_090019277.1 or WP_090021465.1

79. Fatty-acid-CoA ligase (hexadecanoate transport via vectoral Co-A coupling)
   ATP [cytosol] + CoA [cytosol] + H+ [periplasm] + Hexadecanoate (n-C16:0) [periplasm] -> AMP [cytosol] + H+ [cytosol] + Palmitoyl-CoA (n-C16:0CoA) [cytosol] + Diphosphate [cytosol]
   Genes: WP_090019277.1 or WP_090019296.1 or WP_090021465.1

80. Fatty-acid-CoA ligase (hexadecenoate transport via vectoral Co-A coupling)
   ATP [cytosol] + CoA [cytosol] + H+ [periplasm] + Hexadecenoate (n-C16:1) [periplasm] -> AMP [cytosol] + H+ [cytosol] + Hexadecenoyl-CoA (n-C16:1CoA) [cytosol] + Diphosphate [cytosol]
   Genes: WP_090019277.1 or WP_090021465.1

81. Fatty-acid-CoA thioesterase (hexadecenoate)
   H2O + Hexadecenoyl-CoA (n-C16:1CoA) -> CoA + H+ + Hexadecenoate (n-C16:1)  (cytosol)

82. Fatty-acid-CoA ligase (octadecanoate transport via vectoral Co-A coupling)
   ATP [cytosol] + CoA [cytosol] + H+ [periplasm] + Octadecanoate (n-C18:0) [periplasm] -> AMP [cytosol] + H+ [cytosol] + Diphosphate [cytosol] + Stearoyl-CoA (n-C18:0CoA) [cytosol]
   Genes: WP_090019277.1 or WP_090021465.1

83. Fatty-acid-CoA ligase (octadecenoate transport via vectoral Co-A coupling)
   ATP [cytosol] + CoA [cytosol] + H+ [periplasm] + Octadecenoate (n-C18:1) [periplasm] -> AMP [cytosol] + H+ [cytosol] + Octadecenoyl-CoA (n-C18:1CoA) [cytosol] + Diphosphate [cytosol]
   Genes: WP_090019277.1 or WP_090021465.1

84. Fatty-acid-CoA thioesterase (octadecenoate)
   H2O + Octadecenoyl-CoA (n-C18:1CoA) -> CoA + H+ + Octadecenoate (n-C18:1)  (cytosol)

85. Fatty-acid-CoA ligase (hexanoate transport via vectoral Co-A coupling)
   ATP [cytosol] + CoA [cytosol] + H+ [periplasm] + Hexanoate (n-C6:0) [periplasm] -> AMP [cytosol] + H+ [cytosol] + Hexanoyl-CoA (n-C6:0CoA) [cytosol] + Diphosphate [cytosol]
   Genes: WP_090019277.1 or WP_090019296.1 or WP_090021465.1

86. Fatty-acid-CoA ligase (octanoate transport via vectoral Co-A coupling)
   ATP [cytosol] + CoA [cytosol] + H+ [periplasm] + Octanoate (n-C8:0) [periplasm] -> AMP [cytosol] + H+ [cytosol] + Octanoyl-CoA (n-C8:0CoA) [cytosol] + Diphosphate [cytosol]
   Genes: WP_090019277.1 or WP_090019296.1 or WP_090021465.1

87. Fatty-acid-CoA thioesterase (octanoate)
   H2O + Octanoyl-CoA (n-C8:0CoA) -> CoA + H+ + Octanoate (n-C8:0)  (cytosol)

88. Glucosamine-1-phosphate N-acetyltransferase, EC 2.3.1.157
   Acetyl-CoA + D-Glucosamine 1-phosphate -> N-Acetyl-D-glucosamine 1-phosphate + CoA + H+  (cytosol)
   Genes: WP_090019592.1

89. UDP-N-acetylglucosamine diphosphorylase, EC 2.7.7.23
   N-Acetyl-D-glucosamine 1-phosphate + H+ + UTP -> Diphosphate + UDP-N-acetyl-D-glucosamine  (cytosol)
   Genes: WP_090019592.1

90. UDP-N-acetylglucosamine 1-carboxyvinyltransferase, EC 2.5.1.7
   Phosphoenolpyruvate + UDP-N-acetyl-D-glucosamine -> Phosphate + UDP-N-acetyl-3-O-(1-carboxyvinyl)-D-glucosamine  (cytosol)
   Genes: WP_090019452.1

91. UDP-N-acetylenolpyruvoylglucosamine reductase, EC 1.3.1.98
   H+ + NADPH + UDP-N-acetyl-3-O-(1-carboxyvinyl)-D-glucosamine -> NADP+ + UDP-N-acetylmuramate  (cytosol)
   Genes: WP_090021491.1

92. UDP-N-acetylmuramoyl-L-alanine synthetase, EC 6.3.2.8
   L-Alanine + ATP + UDP-N-acetylmuramate -> ADP + H+ + Phosphate + UDP-N-acetylmuramoyl-L-alanine  (cytosol)
   Genes: WP_090021494.1

93. UDP-N-acetylmuramoyl-L-alanyl-D-glutamate synthetase, EC 6.3.2.9
   ATP + D-Glutamate + UDP-N-acetylmuramoyl-L-alanine -> ADP + H+ + Phosphate + UDP-N-acetylmuramoyl-L-alanyl-D-glutamate  (cytosol)
   Genes: WP_090021501.1

94. UDP-N-acetylmuramoyl-L-alanyl-D-glutamyl-meso-2,6-diaminopimelate synthetase, EC 6.3.2.13
   Meso-2,6-Diaminoheptanedioate + ATP + UDP-N-acetylmuramoyl-L-alanyl-D-glutamate -> ADP + H+ + Phosphate + UDP-N-acetylmuramoyl-L-alanyl-D-gamma-glutamyl-meso-2,6-diaminopimelate  (cytosol)
   Genes: WP_090021508.1

95. Alpha-D-glucose cytidylyltransferase, EC 2.7.7.33
   CTP + D-Glucose 1-phosphate + H+ <-> Diphosphate + CDP-glucose  (cytosol)
   Genes: WP_090018895.1

96. CDP glucose 4 6 dehydratase, EC 4.2.1.45
   CDP-glucose -> H2O + CDP-4-dehydro-6-deoxy-D-glucose  (cytosol)

97. CDP 4 dehydro 6 deoxyglucose reductase
   H+ + NADH + CDP-4-dehydro-6-deoxy-D-glucose -> H2O + NAD+ + CDP-4-dehydro-3-6-dideoxy-D-glucose  (cytosol)

98. CDP abequose synthase
   H+ + NADH + CDP-4-dehydro-3-6-dideoxy-D-glucose -> NAD+ + CDP-abequose  (cytosol)

99. Glucose-1-phosphate thymidylyltransferase, EC 2.7.7.24
   DTTP + D-Glucose 1-phosphate + H+ -> DTDPglucose + Diphosphate  (cytosol)
   Genes: WP_090018895.1 or WP_090018902.1

100. DTDPglucose 4,6-dehydratase, EC 4.2.1.46
   DTDPglucose -> DTDP-4-dehydro-6-deoxy-D-glucose + H2O  (cytosol)
   Genes: WP_090018901.1 or WP_090019034.1

101. DTDP-4-dehydrorhamnose 3,5-epimerase, EC 5.1.3.13
   DTDP-4-dehydro-6-deoxy-D-glucose -> DTDP-4-dehydro-6-deoxy-L-mannose  (cytosol)
   Genes: WP_090018904.1 or WP_090019372.1

102. DTDP-4-dehydrorhamnose reductase, EC 1.1.1.133
   DTDP-4-dehydro-6-deoxy-L-mannose + H+ + NADPH -> DTDP-L-rhamnose + NADP+  (cytosol)
   Genes: WP_090018903.1

103. UTP-glucose-1-phosphate uridylyltransferase (irreversible), EC 2.7.7.9
   D-Glucose 1-phosphate + H+ + UTP -> Diphosphate + UDPglucose  (cytosol)
   Genes: WP_090018875.1 or WP_090021378.1

104. UDPglucose 6-dehydrogenase, EC 1.1.1.22
   H2O + 2 NAD+ + UDPglucose -> 3 H+ + 2 NADH + UDP-D-glucuronate  (cytosol)
   Genes: WP_090019495.1

105. Glutamine-fructose-6-phosphate transaminase, EC 2.6.1.16
   D-Fructose 6-phosphate + L-Glutamine -> D-Glucosamine 6-phosphate + L-Glutamate  (cytosol)
   Genes: WP_090019510.1

106. Phosphoglucosamine mutase, EC 5.4.2.10
   D-Glucosamine 1-phosphate <-> D-Glucosamine 6-phosphate  (cytosol)
   Genes: WP_090018623.1 or WP_090018900.1

107. Murein D,D-carboxypeptidase (murein5px4p) (periplasm), EC 3.4.16.4
   H2O + Two disacharide linked murein units, pentapeptide crosslinked tetrapeptide (A2pm->D-ala) (middle of chain) -> D-Alanine + Two disacharide linked murein units, tetrapeptide corsslinked tetrapeptide (A2pm->D-ala) (middle of chain)  (extracellular space)
   Genes: WP_090020607.1

108. Murein D,D-carboxypeptidase (murein5px4px4p) (periplasm), EC 3.4.16.4
   H2O + Three disacharide linked murein units (pentapeptide crosslinked tetrapeptide (A2pm->D-ala) tetrapeptide corsslinked tetrapeptide (A2pm->D-ala)) (middle of chain) -> D-Alanine + Three disacharide linked murein units (tetrapeptide crosslinked tetrapeptide (A2pm->D-ala) & tetrapeptide corsslinked tetrapeptide (A2pm->D-ala)) (middle of chain)  (extracellular space)
   Genes: WP_090020607.1

109. Murein D,D-carboxypeptidase (murein5p5p) (periplasm), EC 3.4.16.4
   H2O + Two linked disacharide pentapeptide murein units (uncrosslinked, middle of chain) -> D-Alanine + Two linked disacharide pentapeptide and tetrapeptide murein units (uncrosslinked, middle of chain)  (extracellular space)
   Genes: WP_090020607.1

110. Murein D,D-carboxypeptidase (murein5p4p) (periplasm), EC 3.4.16.4
   H2O + Two linked disacharide pentapeptide and tetrapeptide murein units (uncrosslinked, middle of chain) -> D-Alanine + Two linked disacharide tetrapeptide murein units (uncrosslinked, middle of chain)  (extracellular space)
   Genes: WP_090020607.1

111. Murein D,D-carboxypeptidase (murein5p3p) (periplasm), EC 3.4.16.4
   H2O + Two linked disacharide pentapeptide and tripeptide murein units (uncrosslinked, middle of chain) -> D-Alanine + Two linked disacharide tetrapeptide and tripeptide murein units (uncrosslinked, middle of chain)  (extracellular space)
   Genes: WP_090020607.1

112. Myo-inositol 1-phosphatase, EC 3.1.3.25
   H2O + 1D-myo-Inositol 1-phosphate -> Myo-Inositol + Phosphate  (cytosol)
   Genes: WP_090018384.1 or WP_090018768.1 or WP_090022637.1

113. O-antigen Acetyl-Transferase
   Acetyl-CoA + Undecaprenyl diphosphate galactose-rhamnose-mannose-abequose -> CoA + Undecaprenyl diphosphate galactose-rhamnose-mannose-abequose-acetyl  (cytosol)

114. Undecaprenyl-diphosphatase
   H2O + Undecaprenyl diphosphate -> H+ + Phosphate + Undecaprenyl phosphate  (cytosol)
   Genes: WP_090022089.1

115. GDP-mannose phyrophosphatase, EC 3.6.1.21
   GDP-D-mannose + H2O -> GMP + 2 H+ + D-Mannose 1-phosphate  (cytosol)

116. Mannose-1-phosphate guanylyltransferase (GDP), EC 2.7.7.22
   GDP + H+ + D-Mannose 1-phosphate -> GDP-D-mannose + Phosphate  (cytosol)
   Genes: WP_090020117.1 or WP_090021378.1

Genes: WP_090018727.1, WP_090021058.1, WP_090018592.1, WP_090018596.1, WP_090020640.1, WP_090022028.1, WP_090018594.1, WP_090018938.1, WP_090020939.1, WP_090018603.1, WP_090021488.1, WP_090021601.1, WP_090018260.1, WP_090020942.1, WP_090019277.1, WP_090019296.1, WP_090021465.1, WP_090019592.1, WP_090018895.1, WP_090018902.1, WP_090018875.1, WP_090021378.1, WP_090019510.1, WP_090020117.1, WP_090020607.1, WP_090018384.1, WP_090018768.1, WP_090022637.1, WP_090021503.1, WP_090018623.1, WP_090018900.1, WP_090018904.1, WP_090019372.1, WP_090018903.1, WP_090018901.1, WP_090019034.1, WP_090021508.1, WP_090019452.1, WP_090021496.1, WP_090021501.1, WP_090021494.1, WP_090021491.1, WP_090022089.1, WP_090019495.1, WP_090021506.1

Subsystem: Cell Envelope Biosynthesis